Organism: Salmonella enterica sub enterica serovar Typhimurium LT2, genome GCF_000006945.2 (Gammaproteobacteria); 3 of 3 orthologous groups of one pathway present.

- LipA, Lipoate synthase (COG0320; EC 2.8.1.8): STM0633 (NP_459625.1, 321 aa)
  [[Fe-S] cluster scaffold protein carrying a second [4Fe-4S](2+) cluster] + N(6)-octanoyl-L-lysyl-[protein] + 2 oxidized [2Fe-2S]-[ferredoxin] + 2 S-adenosyl-L-methionine + 4 H(+) = [[Fe-S] cluster scaffold protein] + N(6)-[(R)-dihydrolipoyl]-L-lysyl-[protein] + 4 Fe(3+) + 2 hydrogen sulfide + 2 5'-deoxyadenosine + 2 L-methionine + 2 reduced [2Fe-2S]-[ferredoxin]
- LipB, Lipoate-protein ligase B (COG0321; EC 2.3.1.181): STM0635 (NP_459627.3, 191 aa)
  octanoyl-[ACP] + L-lysyl-[protein] = N(6)-octanoyl-L-lysyl-[protein] + holo-[ACP] + H(+)
- LplA, Lipoate-protein ligase A (COG0095; EC 6.3.1.20): STM4576 (NP_463432.1, 338 aa)
  L-lysyl-[lipoyl-carrier protein] + (R)-lipoate + ATP = N(6)-[(R)-lipoyl]-L-lysyl-[lipoyl-carrier protein] + AMP + diphosphate + H(+)

Pathway or system: Lipoate biosynthesis.
